Pathway: Valine, leucine and isoleucine biosynthesis - Streptomyces cyaneochromogenes
KEGG pathway scya00290
Organism: Streptomyces cyaneochromogenes (Prokaryotes > Bacteria > Actinomycetota > Streptomyces)
Derived from the reference map by orthology, which does not show that the pathway is active here.
Class: Metabolism > Amino acid metabolism

[Valine/isoleucine biosynthesis, pyruvate => valine / 2-oxobutanoate => isoleucine (module M00019, complete in this genome)]
(1) Pyruvate => (S)-2-Acetolactate. (S)-2-Acetolactate + CO2 <=> 2 Pyruvate (R00226, EC 2.2.1.6). Catalysed by acetolactate synthase I/II/III large subunit: EJ357_16725, EJ357_32455; acetolactate synthase I/III small subunit: ilvN (EJ357_32460).
(2) (S)-2-Acetolactate <=> 3-Hydroxy-3-methyl-2-oxobutanoic acid (R05071, EC 1.1.1.86). Catalysed by ketol-acid reductoisomerase: ilvC (EJ357_32465).
(3) 3-Hydroxy-3-methyl-2-oxobutanoic acid <=> (R)-2,3-Dihydroxy-3-methylbutanoate. (R)-2,3-Dihydroxy-3-methylbutanoate + NADP+ <=> 3-Hydroxy-3-methyl-2-oxobutanoic acid + NADPH + H+ (R04440, EC 1.1.1.86). Catalysed by ketol-acid reductoisomerase: ilvC.
Alternative to steps 2-3: (S)-2-Acetolactate => (R)-2,3-Dihydroxy-3-methylbutanoate. (R)-2,3-Dihydroxy-3-methylbutanoate + NADP+ <=> (S)-2-Acetolactate + NADPH + H+ (R04439, EC 1.1.1.86). Catalysed by ketol-acid reductoisomerase: ilvC.
(4) (R)-2,3-Dihydroxy-3-methylbutanoate => 3-Methyl-2-oxobutanoic acid. (R)-2,3-Dihydroxy-3-methylbutanoate <=> 3-Methyl-2-oxobutanoic acid + H2O (R04441, EC 4.2.1.9). Catalysed by dihydroxy-acid dehydratase: EJ357_26345.
(5) 3-Methyl-2-oxobutanoic acid => L-Valine. L-Valine + 2-Oxoglutarate <=> 3-Methyl-2-oxobutanoic acid + L-Glutamate (R01214, EC 2.6.1.42). Catalysed by branched-chain amino acid aminotransferase: EJ357_08530, EJ357_32545.
(6) New starting compound: 2-Oxobutanoate => (S)-2-Aceto-2-hydroxybutanoate. Pyruvate + 2-Oxobutanoate <=> (S)-2-Aceto-2-hydroxybutanoate + CO2 (R08648, EC 2.2.1.6). Catalysed by acetolactate synthase I/II/III large subunit: EJ357_16725, EJ357_32455; acetolactate synthase I/III small subunit: ilvN.
(7) (S)-2-Aceto-2-hydroxybutanoate <=> (R)-3-Hydroxy-3-methyl-2-oxopentanoate (R05069, EC 1.1.1.86). Catalysed by ketol-acid reductoisomerase: ilvC.
(8) (R)-3-Hydroxy-3-methyl-2-oxopentanoate <=> (R)-2,3-Dihydroxy-3-methylpentanoate. (R)-2,3-Dihydroxy-3-methylpentanoate + NADP+ <=> (R)-3-Hydroxy-3-methyl-2-oxopentanoate + NADPH + H+ (R05068, EC 1.1.1.86). Catalysed by ketol-acid reductoisomerase: ilvC.
(9) (R)-2,3-Dihydroxy-3-methylpentanoate => (S)-3-Methyl-2-oxopentanoic acid. (R)-2,3-Dihydroxy-3-methylpentanoate <=> (S)-3-Methyl-2-oxopentanoic acid + H2O (R05070, EC 4.2.1.9). Catalysed by dihydroxy-acid dehydratase: EJ357_26345.
(10) (S)-3-Methyl-2-oxopentanoic acid => L-Isoleucine. L-Isoleucine + 2-Oxoglutarate <=> (S)-3-Methyl-2-oxopentanoic acid + L-Glutamate (R02199, EC 2.6.1.42). Catalysed by branched-chain amino acid aminotransferase: EJ357_08530, EJ357_32545.

[Leucine biosynthesis, 2-oxoisovalerate => 2-oxoisocaproate (module M00432, complete in this genome)]
(1) 3-Methyl-2-oxobutanoic acid + Acetyl-CoA => alpha-Isopropylmalate. alpha-Isopropylmalate + CoA <=> Acetyl-CoA + 3-Methyl-2-oxobutanoic acid + H2O (R01213, EC 2.3.3.13). Catalysed by 2-isopropylmalate synthase: leuA (EJ357_15145), EJ357_32600.
(2) alpha-Isopropylmalate <=> (2R,3S)-3-Isopropylmalate. alpha-Isopropylmalate <=> 2-Isopropylmaleate + H2O (R03968, EC 4.2.1.33). Catalysed by 3-isopropylmalate/(R)-2-methylmalate dehydratase large subunit: leuC (EJ357_32795); 3-isopropylmalate/(R)-2-methylmalate dehydratase small subunit: leuD (EJ357_32800). Then: (2R,3S)-3-Isopropylmalate <=> 2-Isopropylmaleate + H2O (R04001, EC 4.2.1.33). Catalysed by 3-isopropylmalate/(R)-2-methylmalate dehydratase large subunit: leuC; 3-isopropylmalate/(R)-2-methylmalate dehydratase small subunit: leuD.
(3) (2R,3S)-3-Isopropylmalate => 4-Methyl-2-oxopentanoate. (2R,3S)-3-Isopropylmalate + NAD+ <=> (2S)-2-Isopropyl-3-oxosuccinate + NADH + H+ (R04426, EC 1.1.1.85). Catalysed by 3-isopropylmalate dehydrogenase: EJ357_32540. Then: 4-Methyl-2-oxopentanoate + CO2 <=> (2S)-2-Isopropyl-3-oxosuccinate (R01652). Non-enzymatic.

[Isoleucine biosynthesis, pyruvate => 2-oxobutanoate (module M00535, partly present)]
(1) Pyruvate => (R)-2-Methylmalate. Reaction R07399. No gene is listed for this step.
(2) (R)-2-Methylmalate => 2-Methylmaleate. (R)-2-Methylmalate <=> 2-Methylmaleate + H2O (R03896, EC 4.2.1.35). Catalysed by 3-isopropylmalate/(R)-2-methylmalate dehydratase large subunit: leuC; 3-isopropylmalate/(R)-2-methylmalate dehydratase small subunit: leuD.
(3) 2-Methylmaleate => D-erythro-3-Methylmalate. 2-Methylmaleate + H2O <=> D-erythro-3-Methylmalate (R03898, EC 4.2.1.35). Catalysed by 3-isopropylmalate/(R)-2-methylmalate dehydratase large subunit: leuC; 3-isopropylmalate/(R)-2-methylmalate dehydratase small subunit: leuD.
(4) D-erythro-3-Methylmalate => 2-Oxobutanoate. 2-Oxobutanoate + CO2 + NADH + H+ <=> D-erythro-3-Methylmalate + NAD+ (R00994, EC 1.1.1.85). Catalysed by 3-isopropylmalate dehydrogenase: EJ357_32540.

[Further reactions]
L-Threonine => 2-Oxobutanoate. L-Threonine <=> 2-Oxobutanoate + Ammonia (R00996, EC 4.3.1.19). Catalysed by threonine dehydratase: EJ357_29325, EJ357_44525, EJ357_46235.
3-Methyl-2-oxobutanoic acid <=> L-Valine. L-Valine + Pyruvate <=> 3-Methyl-2-oxobutanoic acid + L-Alanine (R01215, EC 2.6.1.66). Catalysed by alanine-synthesizing transaminase: EJ357_29450, EJ357_37595.
3-Methyl-2-oxobutanoic acid => L-Valine. L-Valine + H2O + NAD+ <=> 3-Methyl-2-oxobutanoic acid + Ammonia + NADH + H+ (R01434, EC 1.4.1.9). Catalysed by leucine dehydrogenase: EJ357_04260.
(S)-3-Methyl-2-oxopentanoic acid => L-Isoleucine. L-Isoleucine + NAD+ + H2O <=> (S)-3-Methyl-2-oxopentanoic acid + Ammonia + NADH + H+ (R02196, EC 1.4.1.9). Catalysed by leucine dehydrogenase: EJ357_04260.
L-Leucine <=> 4-Methyl-2-oxopentanoate. L-Leucine + H2O + NAD+ <=> 4-Methyl-2-oxopentanoate + Ammonia + NADH + H+ (R01088, EC 1.4.1.9). Catalysed by leucine dehydrogenase: EJ357_04260.
L-Leucine <=> 4-Methyl-2-oxopentanoate. L-Leucine + 2-Oxoglutarate <=> 4-Methyl-2-oxopentanoate + L-Glutamate (R01090, EC 2.6.1.42). Catalysed by branched-chain amino acid aminotransferase: EJ357_08530, EJ357_32545.

[Compounds on the reference map, across all species]
Pyruvate; Acetyl-CoA; 2-Oxobutanoate; L-Leucine; 3-Methyl-2-oxobutanoic acid; L-Valine; L-Threonine; 4-Methyl-2-oxopentanoate; L-Isoleucine; (S)-3-Methyl-2-oxopentanoic acid; 2-Methylmaleate; alpha-Isopropylmalate; (R)-2-Methylmalate; 2-Isopropylmaleate; 3-Hydroxy-3-methyl-2-oxobutanoic acid; (2S)-2-Isopropyl-3-oxosuccinate; (R)-2,3-Dihydroxy-3-methylbutanoate; (2R,3S)-3-Isopropylmalate; (S)-2-Aceto-2-hydroxybutanoate; (R)-2,3-Dihydroxy-3-methylpentanoate; (S)-2-Acetolactate; D-erythro-3-Methylmalate; (R)-3-Hydroxy-3-methyl-2-oxopentanoate

[Modules complete in this genome]
Valine/isoleucine biosynthesis, pyruvate => valine / 2-oxobutanoate => isoleucine (M00019)
Isoleucine biosynthesis, threonine => 2-oxobutanoate => isoleucine (M00570)
Leucine biosynthesis, 2-oxoisovalerate => 2-oxoisocaproate (M00432)

[Related pathways]
Glycine, serine and threonine metabolism; Valine, leucine and isoleucine degradation; Pyruvate metabolism
